Organism: Aureimonas ureilytica. Proteins placed by automatic annotation (unreviewed entries).

Member: cellulose synthase (UDP-forming) (EC 2.4.1.12). Genes: NS365_14755 (A0A175RMM7)
  [(1->4)-beta-D-glucosyl](n) + UDP-alpha-D-glucose = [(1->4)-beta-D-glucosyl](n+1) + UDP + H(+) [RHEA:19929]
Other members. Genes: NS365_02315 (A0A175RX84)

Pathway: bacterial cellulose biosynthesis (glycan metabolism) in Aureimonas ureilytica.
